A KEGG organism pathway
Organism: Niabella defluvii (Prokaryotes > Bacteria > Bacteroidota > Niabella)
Genes are placed on KEGG's reference pathway by orthology. The organism may not use every step.
Only part of this genome's gene assignments is listed here.

[Reactions]
* Acetyl phosphate <=> Acetate. ATP + Acetate <=> ADP + Acetyl phosphate (R00315, EC 2.7.2.1). Catalysed by acetate kinase: KRR40_42880.

The pathway described above: Taurine and hypotaurine metabolism - Niabella defluvii
KEGG pathway ndf00430
Class: Metabolism > Metabolism of other amino acids
